Asparagine N-linked glycosylation

Organism: Mus musculus
Source: Reactome R-MMU-446203; GO: protein N-linked glycosylation (GO:0006487)

Inferred computationally, by protein orthology, from the curated human pathway; names of forms and residue numbers follow that pathway's proteins.

Part of: Post-translational protein modification
Sub-pathways:
- Transport to the Golgi and subsequent modification
- N-glycan trimming in the ER and Calnexin/Calreticulin cycle
- Biosynthesis of the N-glycan precursor (dolichol lipid-linked oligosaccharide, LLO) and transfer to a nascent protein

References, PMID: 10580125, 16807922, 19616933, 19647993

Steps (the source gives no order):

Step 1. B4GALNT2 transfers GalNAc from UDP-GalNAc to Sial-Gal-GlcNAc-Gal to form the Sd(a) antigen on UMOD
Inputs: UMOD {galactosylated residue} + UDP-Gal
Outputs: Sda-UMOD + UDP
Takes place in: Golgi lumen
Enzyme or catalyst: B4galnt2 [Golgi membrane], acetylgalactosaminyltransferase activity (EC 2.4.1)
Where:
  UDP-Gal = UDP-alpha-D-galactose(2-)
  Sda-UMOD: with galactosylated residue
References, PMID: 24112972, 6156677, 7072193, 12678917, 14688233, 20798515

Step 2. PALM-C36-ASGR1:PALM-C54,58-ASGR2 binds desialated glycoproteins
Inputs: proteoglycan [extracellular region] + PALM-C36-ASGR1:PALM-C54,58-ASGR2 [plasma membrane]
Outputs: PALM-C36-ASGR1:PALM-C54,58-ASGR2:proteoglycan [plasma membrane]
Where:
  PALM-C36-ASGR1:PALM-C54,58-ASGR2 = complex of PALM-C54,58-ASGR2, PALM-C36-ASGR1 (Asgr1)
  PALM-C54,58-ASGR2: with N-palmitoyl-L-cysteine at 54, N-palmitoyl-L-cysteine at 58
  PALM-C36-ASGR1 (Asgr1): with N-palmitoyl-L-cysteine at 36
  PALM-C36-ASGR1:PALM-C54,58-ASGR2:proteoglycan = complex of proteoglycan, PALM-C36-ASGR1:PALM-C54,58-ASGR2
References, PMID: 2834401, 12171918, 12089159

Genes (sub-pathways included) (250): Actr10, Actr1a, Alg1, Alg12, Alg14, Alg2, Alg3, Alg5, Alg6, Alg8, Alg9, Amdhd2, Amfr, Ank1, Ankrd28, Arcn1, Areg, Arf1, Arf3, Arf4, Arf5, Arfgap1, Arfgap2, Arfgap3, Asgr1, Asgr2, B4galnt2, B4galt1, B4galt2, B4galt3, B4galt4, B4galt5, B4galt6, Bet1, Bet1l, Calr, Canx, Cd55, Cd59b, Cga, Chst10, Chst8, Cmas, Cnih1, Cnih2, Cnih3, Cog1, Cog2, Cog3, Cog4, Cog5, Cog6, Cog7, Cog8, Col7a1, Copa, Copb1, Copb2, Cope, Copg1, Copg2, Copz1, Copz2, Csnk1d, Ctsa, Ctsc, Ctsz, Dctn1, Dctn2, Dctn3, Dctn4, Dctn5, Dctn6, Derl1, Dhdds, Dhrsx, Dolk, Dolpp1, Dpagt1, Dpm1, Dpm2, Dpm3, Dync1h1, Dync1i1, Dync1i2, Dync1li1, Dync1li2, Dynll1, Dynll2, Engase, F5, F8, Fcsk, Folr1, Fpgt, Fuca1, Fuom, Fut8, Gbf1, Gfpt1, Gfpt2, Gfus, Glb1, Glt28d2, Gmds, Gmppa, Gmppb, Gne, Gnpnat1, Golga2, Golgb1, Gorasp1, Gosr1, Gosr2, Gria1, Ins1, Ins2, Kdelr1, Kdelr2, Kdelr3, Lhb, Lman1, Lman1l, Lman2, Lman2l, Man1a, Man1a2, Man1c1, Man2a1, Man2a2, Manea, Mcfd2, Mgat1, Mgat2, Mgat3, Mgat4a, Mgat4b, Mgat4c, Mgat5, Mia2, Mia3, Mpdu1, Mpi, Mvd, Nagk, Nanp, Nans, Napa, Napb, Napg, Neu1, Neu2, Neu3, Neu4, Ngly1, Npl, Nsf, Nudt14, Nus1, Pdia3, Pgm3, Pmm1, Pmm2, Ppp6c, Ppp6r1, Ppp6r3, Preb, Psmc1, Rab1a, Rab1b, Rad23b, Renbp, Rps27a, Sar1b, Scfd1, Sec13, Sec16a, Sec16b, Sec22a, Sec22c, Sec23a, Sec23ip, Sec24a, Sec24b, Sec24c, Sec24d, Sec31a, Sec31b, Serpina1c, Slc17a5, Slc35a1, Slc35c1, Spta1, Sptan1, Sptb, Sptbn1, Sptbn2, Sptbn4, Sptbn5, Srd5a3, St3gal1, St3gal2, St3gal3, St3gal4, St3gal5, St3gal6, St6gal1, St6gal2, St6galnac1, St6galnac2, St6galnac3, St6galnac4, St6galnac5, St6galnac6, St8sia1, St8sia2, St8sia3, St8sia4, St8sia5, St8sia6, Stx17, Stx5a, Tbc1d20, Tfg, Tgfa, Tmed10, Tmed2, Tmed3, Tmed7, Tmed9, Tmem115, Trappc1, Trappc10, Trappc2, Trappc2l, Trappc3, Trappc4, Trappc5, Trappc6a, Trappc6b, Trappc9, Uap1, Uba52, Ubb, Ubc, Ubxn1, Umod, Uso1, Vcp, Ykt6